# Photosynthesis > photophosphorylation > photosystem II > photosynthetic acclimation

Organism: Oryza sativa ssp. japonica
Source: MapMan bin assignment (PLAZA 5.0)

Photosynthesis > photophosphorylation > photosystem II > photosynthetic acclimation > regulatory phosphorylation (4):
- LOC4324414 (probable protein phosphatase 2C 1)
- LOC4325851 (probable protein phosphatase 2C 5)
- LOC4339115 (serine/threonine-protein kinase STN8, chloroplastic)
- LOC4339518 (serine/threonine-protein kinase STN7, chloroplastic)

Photosynthesis > photophosphorylation > photosystem II > photosynthetic acclimation > non-photochemical quenching (NPQ) (9):
- LOC112936168 (FLUCTUATING-LIGHT-ACCLIMATION protein 1, chloroplastic-like)
- LOC4324933 (photosystem II 22 kDa protein 1, chloroplastic)
- LOC4333802 (FLUCTUATING-LIGHT-ACCLIMATION protein 1, chloroplastic)
- LOC4335625 (violaxanthin de-epoxidase, chloroplastic)
- LOC4335984 (zeaxanthin epoxidase, chloroplastic-like)
- LOC4337069 (chloroplastic lipocalin)
- LOC4337500 (photosystem II 22 kDa protein 2, chloroplastic-like)
- LOC4344969 (protein DAY-LENGTH-DEPENDENT DELAYED-GREENING 1, chloroplastic)
- LOC9266341 (protein SUPPRESSOR OF QUENCHING 1, chloroplastic)

Photosynthesis > photophosphorylation > photosystem II > photosynthetic acclimation > thylakoid grana stacking (13):
LOC4330625, LOC4343189, LOC107276801, LOC4347312, LOC4352606, Os02g0548900, Os06g0295700, LOC4349239, LOC4330797, LOC4327018, LOC4345635, LOC4327654, LOC4340498

Photosynthesis > photophosphorylation > photosystem II > photosynthetic acclimation > acclimation factor activities (6):
LOC4350948 LOC4348548 LOC4345365 LOC4342001 LOC4341062 LOC9269237

Identifier: 1.1.1.5
Parent bin: Photosynthesis > photophosphorylation > photosystem II
Child terms with annotated genes: Photosynthesis > photophosphorylation > photosystem II > photosynthetic acclimation > regulatory phosphorylation (4); Photosynthesis > photophosphorylation > photosystem II > photosynthetic acclimation > non-photochemical quenching (NPQ) (9); Photosynthesis > photophosphorylation > photosystem II > photosynthetic acclimation > thylakoid grana stacking (13); Photosynthesis > photophosphorylation > photosystem II > photosynthetic acclimation > acclimation factor activities (6)
